LPS lipid A biosynthesis in Rubrobacter marinus

Class: Bacterial outer membrane biogenesis. Proteins placed by automatic annotation (unreviewed entries).

Member: glucosamine-1-phosphate N-acetyltransferase (EC 2.3.1.157); UDP-N-acetylglucosamine diphosphorylase (EC 2.7.7.23). Genes: glmU (GBA65_13770, A0A6G8PYW8)
  alpha-D-glucosamine 1-phosphate + acetyl-CoA = N-acetyl-alpha-D-glucosamine 1-phosphate + CoA + H(+) [RHEA:13725]
  N-acetyl-alpha-D-glucosamine 1-phosphate + UTP + H(+) = UDP-N-acetyl-alpha-D-glucosamine + diphosphate [RHEA:13509]
